Coenzyme A biosynthesis in Loktanella atrilutea

Class: Cofactor biosynthesis. Proteins placed by automatic annotation (unreviewed entries).

Sub-pathway: CoA from (R)-pantothenate
Step 1 of 5: pantothenate kinase (EC 2.7.1.33). Genes: coaX (SAMN05444339_101955, A0A1M4V5J1)
  (R)-pantothenate + ATP = (R)-4'-phosphopantothenate + ADP + H(+) [RHEA:16373]
Step 3 of 5: phosphopantothenoylcysteine decarboxylase (EC 4.1.1.36); phosphopantothenate--cysteine ligase (CTP) (EC 6.3.2.5). Genes: coaBC (SAMN05444339_104148, A0A1M4ZWB1)
  N-[(R)-4-phosphopantothenoyl]-L-cysteine + H(+) = (R)-4'-phosphopantetheine + CO2 [RHEA:16793]
  (R)-4'-phosphopantothenate + L-cysteine + CTP = N-[(R)-4-phosphopantothenoyl]-L-cysteine + CMP + diphosphate + H(+) [RHEA:19397]
Step 4 of 5: pantetheine-phosphate adenylyltransferase (EC 2.7.7.3). Genes: coaD (SAMN05444339_101265, A0A1M4T5Z7)
  (R)-4'-phosphopantetheine + ATP + H(+) = 3'-dephospho-CoA + diphosphate [RHEA:19801]
Step 5 of 5: dephospho-CoA kinase (EC 2.7.1.24). Genes: coaE (SAMN05444339_103199, A0A1M4YP38)
  3'-dephospho-CoA + ATP = ADP + CoA + H(+) [RHEA:18245]
